Biosynthesis of various plant secondary metabolites - Paracoccus tegillarcae
KEGG pathway paro00999
Organism: Paracoccus tegillarcae (Prokaryotes > Bacteria > Alphaproteobacteria > Paracoccus)
Genes are placed on KEGG's reference pathway by orthology. The organism may not use every step.
Class: Metabolism > Biosynthesis of other secondary metabolites

Reactions
L-Methionine => S-Adenosyl-L-methionine. Orthophosphate + Diphosphate + S-Adenosyl-L-methionine <=> ATP + L-Methionine + H2O (R00177, EC 2.5.1.6). Catalysed by S-adenosylmethionine synthetase: CUV01_17875.
cis-beta-D-Glucosyl-2-hydroxycinnamate => cis-2-Hydroxycinnamate. cis-beta-D-Glucosyl-2-hydroxycinnamate + H2O <=> cis-2-Hydroxycinnamate + D-Glucose (R04998, EC 3.2.1.21). Catalysed by beta-glucosidase: CUV01_17655.
3-Dehydroshikimate => 3,5-Dehydroshikimate. 3-Dehydroshikimate + NADP+ <=> 3,5-Dehydroshikimate + NADPH + H+ (R12885, EC 1.1.1.25). Catalysed by shikimate dehydrogenase: CUV01_07425.
